Transition from vegetative to reproductive shoot apical meristem

Organism: Physcomitrella patens
Source: Plant Reactome R-PPA-8934257; GO: inflorescence development (GO:0010229)

Inferred computationally, by protein orthology, from the curated rice pathway; names of forms and residue numbers follow that pathway's proteins.

Parent pathway: Inflorescence development

Steps (the source gives no order):

(1) Translocation of Hd3a:14-3-3 tetramer
Reaction: Hd3a:GF14C heterotetramer [cytosol] => Hd3a:14-3-3 tetramer [nucleoplasm]
Where:
  Hd3a:GF14C heterotetramer = complex of 2 LOC112280196, 2 Ghost homologue of Hd3a
  Hd3a:14-3-3 tetramer = complex of 2 Ghost homologue of Hd3a, 2 LOC112280196

(2) Translocation of RFT1:14-3-3 tetramer
Reaction: RFT1:14-3-3 tetramer [cytosol] => RFT1:14-3-3 tetramer [nucleoplasm]
Where:
  RFT1:14-3-3 tetramer = complex of 2 LOC112280196, 2 Ghost homologue of RFT1

Genes (1): LOC112280196